A KEGG organism pathway
Organism: Sphingomonas alpina (Prokaryotes > Bacteria > Alphaproteobacteria > Sphingomonas)
Projected from a reference pathway through KEGG orthologs, so not all of it need apply to this organism.

Reaction sequence 1:
Step 1: UDP => dUDP. dUDP + Thioredoxin disulfide + H2O <=> Thioredoxin + UDP (R02018, EC 1.17.4.1). Catalysed by ribonucleoside-diphosphate reductase alpha chain: H3Z74_15130; ribonucleoside-diphosphate reductase beta chain: H3Z74_15165.
Step 2: dUDP <=> dUTP. ATP + dUDP <=> ADP + dUTP (R02331, EC 2.7.4.6). Catalysed by nucleoside-diphosphate kinase: ndk (H3Z74_08940).
Step 3: dUTP => dUMP. dUTP + H2O <=> dUMP + Diphosphate (R02100, EC 3.6.1.23). Catalysed by dUTP diphosphatase: dut (H3Z74_12590).
Step 4: dUMP => dTMP. dUMP + 5,10-Methylenetetrahydrofolate <=> Dihydrofolate + dTMP (R02101, EC 2.1.1.45). Catalysed by thymidylate synthase: H3Z74_15445.
Step 5: dTMP => dTDP. ATP + dTMP <=> ADP + dTDP (R02094, EC 2.7.4.9). Catalysed by dTMP kinase: H3Z74_09145.
Step 6: dTDP <=> dTTP. ATP + dTDP <=> ADP + dTTP (R02093, EC 2.7.4.6). Catalysed by nucleoside-diphosphate kinase: ndk.

Reaction sequence 2:
Step 1: UMP <=> UDP. ATP + UMP <=> ADP + UDP (R00158, EC 2.7.4.22). Catalysed by uridylate kinase: H3Z74_09240.
Step 2: UDP <=> UTP. ATP + UDP <=> ADP + UTP (R00156, EC 2.7.4.6). Catalysed by nucleoside-diphosphate kinase: ndk.
Step 3: UTP => CTP. ATP + UTP + Ammonia <=> ADP + Orthophosphate + CTP (R00571, EC 6.3.4.2). Catalysed by CTP synthase: H3Z74_08630. Alternatively: ATP + UTP + L-Glutamine + H2O <=> ADP + Orthophosphate + CTP + L-Glutamate (R00573, EC 6.3.4.2). Catalysed by CTP synthase: H3Z74_08630.
Step 4: CTP <=> CDP. ATP + CDP <=> ADP + CTP (R00570, EC 2.7.4.6). Catalysed by nucleoside-diphosphate kinase: ndk.

Reaction sequence 3:
Step 1: ADP => dADP. dADP + Thioredoxin disulfide + H2O <=> Thioredoxin + ADP (R02017, EC 1.17.4.1). Catalysed by ribonucleoside-diphosphate reductase alpha chain: H3Z74_15130; ribonucleoside-diphosphate reductase beta chain: H3Z74_15165.
Step 2: dADP => dATP. ATP + dADP <=> ADP + dATP (R01137, EC 2.7.4.6). Catalysed by nucleoside-diphosphate kinase: ndk.
Step 3: New starting compound: GDP => dGDP. dGDP + Thioredoxin disulfide + H2O <=> GDP + Thioredoxin (R02019, EC 1.17.4.1). Catalysed by ribonucleoside-diphosphate reductase alpha chain: H3Z74_15130; ribonucleoside-diphosphate reductase beta chain: H3Z74_15165.
Step 4: dGDP => dGTP. ATP + dGDP <=> ADP + dGTP (R01857, EC 2.7.4.6). Catalysed by nucleoside-diphosphate kinase: ndk.
Step 5: New starting compound: CDP => dCDP. dCDP + Thioredoxin disulfide + H2O <=> Thioredoxin + CDP (R02024, EC 1.17.4.1). Catalysed by ribonucleoside-diphosphate reductase alpha chain: H3Z74_15130; ribonucleoside-diphosphate reductase beta chain: H3Z74_15165.
Step 6: dCDP <=> dCTP. ATP + dCDP <=> ADP + dCTP (R02326, EC 2.7.4.6). Catalysed by nucleoside-diphosphate kinase: ndk.
Step 7: New starting compound: UDP => dUDP. Reaction R02018 (H3Z74_15130, H3Z74_15165), as in step 1 of reaction sequence 1.
Step 8: dUDP <=> dUTP. Reaction R02331 (ndk), as in step 2 of reaction sequence 1.

Reaction sequence 4:
Step 1: L-Glutamine => Carbamoyl phosphate. 2 ATP + L-Glutamine + HCO3- + H2O <=> 2 ADP + Orthophosphate + L-Glutamate + Carbamoyl phosphate (R00575, EC 6.3.5.5). Catalysed by carbamoyl-phosphate synthase large subunit: carB (H3Z74_10460); carbamoyl-phosphate synthase small subunit: carA (H3Z74_10470).
Step 2: Carbamoyl phosphate => N-Carbamoyl-L-aspartate. Carbamoyl phosphate + L-Aspartate <=> Orthophosphate + N-Carbamoyl-L-aspartate (R01397, EC 2.1.3.2). Catalysed by aspartate carbamoyltransferase catalytic subunit: H3Z74_06905.
Step 3: N-Carbamoyl-L-aspartate <=> (S)-Dihydroorotate. (S)-Dihydroorotate + H2O <=> N-Carbamoyl-L-aspartate (R01993, EC 3.5.2.3). Catalysed by dihydroorotase: H3Z74_00215, H3Z74_06900.
Step 4: (S)-Dihydroorotate <=> Orotate. (S)-Dihydroorotate + Quinone <=> Orotate + Hydroquinone (R01868, EC 1.3.5.2). Catalysed by dihydroorotate dehydrogenase: H3Z74_13160.
Step 5: Orotate + 5-Phospho-alpha-D-ribose 1-diphosphate <=> Orotidine 5'-phosphate. Orotidine 5'-phosphate + Diphosphate <=> Orotate + 5-Phospho-alpha-D-ribose 1-diphosphate (R01870, EC 2.4.2.10). Catalysed by orotate phosphoribosyltransferase: H3Z74_19040.
Step 6: Orotidine 5'-phosphate => UMP. Orotidine 5'-phosphate <=> UMP + CO2 (R00965, EC 4.1.1.23). Catalysed by orotidine-5'-phosphate decarboxylase: pyrF (H3Z74_10130).

Reaction sequence 5 (genes listed for only part of it):
Step 1: Uracil => (Z)-3-Ureidoacrylate peracid. Uracil + Reduced FMN + Oxygen <=> (Z)-3-Ureidoacrylate peracid + FMN (R09936, EC 1.14.99.46). Catalysed by pyrimidine oxygenase: rutA (H3Z74_01520).
Step 2: (Z)-3-Ureidoacrylate peracid => (Z)-3-Peroxyaminoacrylate. (Z)-3-Ureidoacrylate peracid + H2O <=> (Z)-3-Peroxyaminoacrylate + Carbamate (R09947, EC 3.5.1.110). Catalysed by ureidoacrylate peracid hydrolase: rutB (H3Z74_01505).
Step 3: (Z)-3-Peroxyaminoacrylate <=> Aminoacrylate (R09982). Catalysed by aminoacrylate peracid reductase: rutC (H3Z74_01510).
Step 4: Aminoacrylate => 3-Oxopropanoate. Reaction R09983. No gene is listed for this step.
Step 5: 3-Oxopropanoate => 3-Hydroxypropanoate. 3-Hydroxypropanoate + NADP+ <=> 3-Oxopropanoate + NADPH + H+ (R09289, EC 1.1.1.-). Catalysed by 3-hydroxypropanoate dehydrogenase: H3Z74_13190.

Further reactions:
* UMP => Uridine. UMP + H2O <=> Uridine + Orthophosphate (R00963, EC 3.1.3.5). Catalysed by 5'/3'-nucleotidase: surE (H3Z74_08145).
* dUMP => dUDP. ATP + dUMP <=> ADP + dUDP (R02098, EC 2.7.4.9). Catalysed by dTMP kinase: H3Z74_09145.
* dUMP => Deoxyuridine. dUMP + H2O <=> Deoxyuridine + Orthophosphate (R02102, EC 3.1.3.5). Catalysed by 5'/3'-nucleotidase: surE.
* Deoxyuridine => dUMP. ATP + Deoxyuridine <=> ADP + dUMP (R02099, EC 2.7.1.21). Catalysed by thymidine kinase: H3Z74_19325.
* dTMP => Thymidine. dTMP + H2O <=> Thymidine + Orthophosphate (R01569, EC 3.1.3.5). Catalysed by 5'/3'-nucleotidase: surE.
* Thymidine => dTMP. ATP + Thymidine <=> ADP + dTMP (R01567, EC 2.7.1.21). Catalysed by thymidine kinase: H3Z74_19325.
* dTTP => dTMP. dTTP + H2O <=> dTMP + Diphosphate (R11323, EC 3.6.1.9, 3.6.1.-). Catalysed by nucleoside triphosphate diphosphatase: mazG (H3Z74_09110); nucleoside triphosphate pyrophosphatase: maf (H3Z74_18535), maf (H3Z74_20665).
* Ureidoacrylate => Aminoacrylate + Carbamate. Ureidoacrylate + H2O <=> Aminoacrylate + Carbamate (R09980, EC 3.5.1.110). Catalysed by ureidoacrylate peracid hydrolase: rutB.
* UTP => UMP. UTP + H2O <=> UMP + Diphosphate (R00662, EC 3.6.1.9, 3.6.1.-). Catalysed by nucleoside triphosphate diphosphatase: mazG; nucleoside triphosphate pyrophosphatase: maf.
* CTP => CMP. CTP + H2O <=> CMP + Diphosphate (R00515, EC 3.6.1.9, 3.6.1.-). Catalysed by nucleoside triphosphate diphosphatase: mazG; nucleoside triphosphate pyrophosphatase: maf.
* CMP => Cytidine. CMP + H2O <=> Cytidine + Orthophosphate (R00511, EC 3.1.3.5). Catalysed by 5'/3'-nucleotidase: surE.
* dCMP => Deoxycytidine. dCMP + H2O <=> Deoxycytidine + Orthophosphate (R01664, EC 3.1.3.5). Catalysed by 5'/3'-nucleotidase: surE.
* 2'-Deoxy-5-hydroxymethylcytidine-5'-diphosphate => 2'-Deoxy-5-hydroxymethylcytidine-5'-triphosphate. 2'-Deoxy-5-hydroxymethylcytidine-5'-diphosphate + ATP <=> 2'-Deoxy-5-hydroxymethylcytidine-5'-triphosphate + ADP (R00139, EC 2.7.4.6). Catalysed by nucleoside-diphosphate kinase: ndk.
* Deoxycytidine => Deoxyuridine. Deoxycytidine + H2O <=> Deoxyuridine + Ammonia (R02485, EC 3.5.4.5). Catalysed by cytidine deaminase: H3Z74_05695.
* dCTP => dUTP. dCTP + H2O <=> dUTP + Ammonia (R02325, EC 3.5.4.13). Catalysed by dCTP deaminase: H3Z74_05680.
* Cytidine => Uridine. Cytidine + H2O <=> Uridine + Ammonia (R01878, EC 3.5.4.5). Catalysed by cytidine deaminase: H3Z74_05695.
* 3'-UMP => Uridine. 3'-UMP + H2O <=> Uridine + Orthophosphate (R01877, EC 3.1.3.6). Catalysed by 5'/3'-nucleotidase: surE.
* 3'-CMP => Cytidine. 3'-CMP + H2O <=> Cytidine + Orthophosphate (R02370, EC 3.1.3.6). Catalysed by 5'/3'-nucleotidase: surE.

Compounds on the reference map, across all species:
UDP; DNA; RNA; CMP; CTP; L-Glutamine; UTP; Urea; beta-Alanine; UMP; Uracil; CDP; 5-Phospho-alpha-D-ribose 1-diphosphate; Carbamoyl phosphate; Thymine; Thymidine; 3-Oxopropanoate; dCMP; Orotate; Uridine; (S)-Dihydroorotate; dTDP; dTMP; dUMP; Cytosine; Malonate; 5,6-Dihydrouracil; N-Carbamoyl-L-aspartate; dCTP; dTTP; dUTP; Cytidine; Deoxyuridine; 2-Deoxy-D-ribose 1-phosphate; dCDP; Barbiturate; Deoxycytidine; 3',5'-Cyclic CMP; 3-Hydroxypropanoate; Orotidine 5'-phosphate; Pseudouridine 5'-phosphate; (R)-3-Amino-2-methylpropanoate; dUDP; 3'-UMP; Carbamate; Pseudouridine; Methylmalonate; 2',3'-Cyclic CMP; 2',3'-Cyclic UMP; 5-Methylcytosine; 3-Ureidopropionate; 5-Hydroxymethyldeoxycytidylate; 5-Methylbarbiturate; 3'-CMP; P1,P4-Bis(5'-uridyl) tetraphosphate; 2'-Deoxy-5-hydroxymethylcytidine-5'-diphosphate; 2'-Deoxy-5-hydroxymethylcytidine-5'-triphosphate; 3-Oxo-3-ureidopropanoate; (Z)-3-Ureidoacrylate peracid; (Z)-3-Peroxyaminoacrylate; Aminoacrylate; Ureidoacrylate; 3-Oxo-3-ureidoisobutyrate; (R)-5,6-Dihydrothymine; (R)-3-Ureidoisobutyrate; 3',5'-Cyclic UMP

Name of this pathway: Pyrimidine metabolism - Sphingomonas alpina
KEGG pathway spap00240
Class: Metabolism > Nucleotide metabolism

Modules complete in this genome:
* Pyrimidine ribonucleotide biosynthesis, UMP => UDP/UTP,CDP/CTP (M00052)
* Deoxyribonucleotide biosynthesis, ADP/GDP/CDP/UDP => dATP/dGTP/dCTP/dUTP (M00053)
* Pyrimidine deoxyribonucleotide biosynthesis, UDP => dTTP (M00938)

Related pathways:
* Pentose phosphate pathway; Arginine biosynthesis; Alanine, aspartate and glutamate metabolism; Valine, leucine and isoleucine degradation; beta-Alanine metabolism
